# Cysteine and methionine metabolism - Streptomyces violaceusniger
KEGG pathway svl00270
Organism: Streptomyces violaceusniger (Prokaryotes > Bacteria > Actinomycetota > Streptomyces)
Projected from a reference pathway through KEGG orthologs, so not all of it need apply to this organism.
Class: Metabolism > Amino acid metabolism

Methionine degradation (module M00035, complete in this genome)
(1) L-Methionine => S-Adenosyl-L-methionine. Orthophosphate + Diphosphate + S-Adenosyl-L-methionine <=> ATP + L-Methionine + H2O (R00177, EC 2.5.1.6). Catalysed by S-adenosylmethionine synthetase: Strvi_3074.
(2) S-Adenosyl-L-methionine => S-Adenosyl-L-homocysteine. S-Adenosyl-L-methionine + DNA cytosine <=> S-Adenosyl-L-homocysteine + 5-Methylcytosine in DNA (R04858, EC 2.1.1.37). Catalysed by DNA (cytosine-5)-methyltransferase 1: Strvi_0825, Strvi_0568, Strvi_0046.
(3) S-Adenosyl-L-homocysteine => L-Homocysteine. S-Adenosyl-L-homocysteine + H2O <=> Adenosine + L-Homocysteine (R00192, EC 3.13.2.1). Catalysed by adenosylhomocysteinase: Strvi_2695, Strvi_8408, Strvi_8339.
(4) L-Serine + L-Homocysteine => L-Cystathionine. L-Serine + L-Homocysteine <=> L-Cystathionine + H2O (R01290, EC 4.2.1.22). Catalysed by cystathionine beta-synthase: Strvi_8487.

Methionine biosynthesis, aspartate => homoserine => methionine (module M00017, partly present)
(1) L-Aspartate => 4-Phospho-L-aspartate. ATP + L-Aspartate <=> ADP + 4-Phospho-L-aspartate (R00480, EC 2.7.2.4). Catalysed by aspartate kinase: Strvi_9040.
(2) 4-Phospho-L-aspartate => L-Aspartate 4-semialdehyde. L-Aspartate 4-semialdehyde + Orthophosphate + NADP+ <=> 4-Phospho-L-aspartate + NADPH + H+ (R02291, EC 1.2.1.11). Catalysed by aspartate-semialdehyde dehydrogenase: Strvi_9039, Strvi_7933.
(3) L-Aspartate 4-semialdehyde <=> L-Homoserine. L-Homoserine + NAD+ <=> L-Aspartate 4-semialdehyde + NADH + H+ (R01773, EC 1.1.1.3). Catalysed by homoserine dehydrogenase: Strvi_1661. Alternatively: L-Homoserine + NADP+ <=> L-Aspartate 4-semialdehyde + NADPH + H+ (R01775, EC 1.1.1.3). Catalysed by homoserine dehydrogenase: Strvi_1661.
(4) L-Homoserine <=> O-Succinyl-L-homoserine. Reaction R01777. No gene is listed for this step.
(5) O-Succinyl-L-homoserine => L-Cystathionine. O-Succinyl-L-homoserine + L-Cysteine <=> L-Cystathionine + Succinate (R03260, EC 2.5.1.48). Catalysed by cystathionine gamma-synthase: Strvi_1258.
(6) From the product of step 3: L-Homoserine => O-Phospho-L-homoserine. ATP + L-Homoserine <=> ADP + O-Phospho-L-homoserine (R01771, EC 2.7.1.39). Catalysed by homoserine kinase: Strvi_1663.
(7) O-Phospho-L-homoserine => L-Cystathionine. Reaction R13363. No gene is listed for this step.
(8) L-Cystathionine => L-Homocysteine. Reaction R01286. No gene is listed for this step.
(9) L-Homocysteine => L-Methionine. 5-Methyltetrahydrofolate + L-Homocysteine <=> Tetrahydrofolate + L-Methionine (R00946, EC 2.1.1.13). Catalysed by 5-methyltetrahydrofolate--homocysteine methyltransferase: Strvi_6663. Alternatively: 5-Methyltetrahydropteroyltri-L-glutamate + L-Homocysteine <=> Tetrahydropteroyltri-L-glutamate + L-Methionine (R04405, EC 2.1.1.14). Catalysed by 5-methyltetrahydropteroyltriglutamate--homocysteine methyltransferase: Strvi_6000.

Further reactions
  S-Adenosylmethioninamine => 5'-Methylthioadenosine. S-Adenosylmethioninamine + Putrescine <=> 5'-Methylthioadenosine + Spermidine (R01920, EC 2.5.1.16). Catalysed by spermidine synthase: Strvi_0494.
  5'-Methylthioadenosine => 5-Methylthio-D-ribose. 5'-Methylthioadenosine + H2O <=> Adenine + 5-Methylthio-D-ribose (R01401, EC 3.2.2.9). Catalysed by adenosylhomocysteine nucleosidase: Strvi_4918, Strvi_3707.
  5'-Methylthioadenosine => S-Methyl-5-thio-D-ribose 1-phosphate. 5'-Methylthioadenosine + Orthophosphate <=> Adenine + S-Methyl-5-thio-D-ribose 1-phosphate (R01402, EC 2.4.2.28). Catalysed by 5'-methylthioadenosine phosphorylase: Strvi_1096; purine-nucleoside/S-methyl-5'-thioadenosine phosphorylase / adenosine deaminase: Strvi_7162.
  S-Methyl-5-thio-D-ribose 1-phosphate <=> S-Methyl-5-thio-D-ribulose 1-phosphate (R04420, EC 5.3.1.23). Catalysed by methylthioribose-1-phosphate isomerase: Strvi_8405.
  S-Adenosyl-L-homocysteine => S-Ribosyl-L-homocysteine. S-Adenosyl-L-homocysteine + H2O <=> S-Ribosyl-L-homocysteine + Adenine (R00194, EC 3.2.2.9). Catalysed by adenosylhomocysteine nucleosidase: Strvi_4918, Strvi_3707.
  L-Cystathionine <=> L-Cysteine. L-Cystathionine + H2O <=> L-Cysteine + Ammonia + 2-Oxobutanoate (R01001, EC 4.4.1.1). Catalysed by cystathionine gamma-lyase: Strvi_9189.
  O-Acetyl-L-serine + Hydrogen sulfide => L-Cysteine. O-Acetyl-L-serine + Hydrogen sulfide <=> L-Cysteine + Acetate (R00897, EC 2.5.1.47). Catalysed by cysteine synthase: Strvi_5803.
  L-Methionine => Methanethiol. L-Methionine + H2O <=> Methanethiol + Ammonia + 2-Oxobutanoate (R00654, EC 4.4.1.11). Catalysed by methionine-gamma-lyase: Strvi_3509.
  5'-Methylthioadenosine => 5'-S-Methyl-5'-thioinosine. 5'-Methylthioadenosine + H2O <=> 5'-S-Methyl-5'-thioinosine + Ammonia (R09660, EC 3.5.4.31). Catalysed by 5-methylthioadenosine/S-adenosylhomocysteine deaminase: Strvi_6222.
  L-Homocysteine => L-Methionine. S-Methyl-L-methionine + L-Homocysteine <=> 2 L-Methionine (R11063, EC 2.1.1.10). Catalysed by homocysteine S-methyltransferase: Strvi_2226.
  S-Inosyl-L-homocysteine => S-Adenosyl-L-homocysteine. S-Adenosyl-L-homocysteine + H2O <=> S-Inosyl-L-homocysteine + Ammonia (R00193, EC 3.5.4.28). Catalysed by 5-methylthioadenosine/S-adenosylhomocysteine deaminase: Strvi_6222.
  O-Acetyl-L-homoserine => L-Homocysteine. O-Acetyl-L-homoserine + Thiosulfate + Thioredoxin + H+ <=> L-Homocysteine + Sulfite + Thioredoxin disulfide + Acetate (R02026). Catalysed by cystathionine gamma-synthase: Strvi_1258.
  O-Acetyl-L-homoserine => L-Cystathionine. O-Acetyl-L-homoserine + L-Cysteine <=> L-Cystathionine + Acetate (R03217, EC 2.5.1.48). Catalysed by cystathionine gamma-synthase: Strvi_1258.
  O-Succinyl-L-homoserine => 2-Oxobutanoate. O-Succinyl-L-homoserine + H2O <=> 2-Oxobutanoate + Succinate + Ammonia (R00999, EC 2.5.1.48). Catalysed by cystathionine gamma-synthase: Strvi_1258.
  2-Oxobutanoate <=> (S)-2-Aminobutanoate. (S)-2-Aminobutanoate + 2-Oxoglutarate <=> 2-Oxobutanoate + L-Glutamate (R10991, EC 2.6.1.42). Catalysed by branched-chain amino acid aminotransferase: Strvi_1886, Strvi_2999.
  (S)-2-Aminobutanoate => gamma-L-Glutamyl-L-2-aminobutyrate. ATP + L-Glutamate + (S)-2-Aminobutanoate <=> ADP + Orthophosphate + gamma-L-Glutamyl-L-2-aminobutyrate (R10993, EC 6.3.2.2). Catalysed by glutamate---cysteine ligase: Strvi_4092.
  O-Succinyl-L-homoserine => L-Homocysteine. O-Succinyl-L-homoserine + Hydrogen sulfide <=> L-Homocysteine + Succinate (R01288, EC 2.5.1.48). Catalysed by cystathionine gamma-synthase: Strvi_1258.
  L-Cysteine <=> Pyruvate. L-Cysteine + H2O <=> Hydrogen sulfide + Pyruvate + Ammonia (R00782, EC 4.4.1.1). Catalysed by cystathionine gamma-lyase: Strvi_9189.
  3-Sulfino-L-alanine => 3-Sulfinylpyruvate. 3-Sulfino-L-alanine + 2-Oxoglutarate <=> 3-Sulfinylpyruvate + L-Glutamate (R02619, EC 2.6.1.1). Catalysed by aspartate aminotransferase: Strvi_2533, Strvi_6202, Strvi_0853.
  Mercaptopyruvate => Pyruvate. Mercaptopyruvate + Thioredoxin <=> Hydrogen sulfide + Pyruvate + Thioredoxin disulfide (R03105, EC 2.8.1.2). Catalysed by thiosulfate/3-mercaptopyruvate sulfurtransferase: Strvi_0635, Strvi_2167.
  L-Cysteine <=> Mercaptopyruvate. L-Cysteine + 2-Oxoglutarate <=> Mercaptopyruvate + Glutamate (R00896, EC 2.6.1.1). Catalysed by aspartate aminotransferase: Strvi_2533, Strvi_6202, Strvi_0853.
  L-Cysteate <=> 3-Sulfopyruvate. L-Cysteate + 2-Oxoglutarate <=> 3-Sulfopyruvate + L-Glutamate (R02433, EC 2.6.1.1). Catalysed by aspartate aminotransferase: Strvi_2533, Strvi_6202, Strvi_0853.
  L-Cysteate => HSO3- + Pyruvate. L-Cysteate + H2O <=> Pyruvate + HSO3- + Ammonia (R07634, EC 4.4.1.25). Catalysed by L-cysteate sulfo-lyase: Strvi_4207.
  L-Cystine => Thiocysteine. L-Cystine + H2O <=> Pyruvate + Ammonia + Thiocysteine (R02408, EC 4.4.1.1). Catalysed by cystathionine gamma-lyase: Strvi_9189.
  L-Serine => Dehydroalanine. L-Serine <=> Dehydroalanine + H2O (R00590, EC 4.3.1.17). Catalysed by L-serine dehydratase: Strvi_1817.
  O-Phospho-L-serine <=> 3-Phosphonooxypyruvate. O-Phospho-L-serine + 2-Oxoglutarate <=> 3-Phosphonooxypyruvate + L-Glutamate (R04173, EC 2.6.1.52). Catalysed by phosphoserine aminotransferase: Strvi_8718.
  3-Phosphonooxypyruvate <=> 3-Phospho-D-glycerate. 3-Phospho-D-glycerate + NAD+ <=> 3-Phosphonooxypyruvate + NADH + H+ (R01513, EC 1.1.1.95). Catalysed by D-3-phosphoglycerate dehydrogenase / 2-oxoglutarate reductase: Strvi_1867, Strvi_6132.
  O-Phospho-L-serine => L-Cysteine. O-Phospho-L-serine + Hydrogen sulfide <=> L-Cysteine + Orthophosphate (R07274, EC 2.5.1.47). Catalysed by cysteine synthase: Strvi_5803.
  O-Phospho-L-serine => S-Sulfo-L-cysteine. O-Phospho-L-serine + Thiosulfate <=> S-Sulfo-L-cysteine + Orthophosphate (R12092, EC 2.8.5.1). Catalysed by S-sulfo-L-cysteine synthase (3-phospho-L-serine-dependent): Strvi_4637, Strvi_2260.
  1-Aminocyclopropane-1-carboxylate => 2-Oxobutanoate. 1-Aminocyclopropane-1-carboxylate + H2O <=> 2-Oxobutanoate + Ammonia (R00997, EC 3.5.99.7). Catalysed by 1-aminocyclopropane-1-carboxylate deaminase: Strvi_1041, Strvi_5075.
  (2R)-3-Sulfolactate <=> 3-Sulfopyruvate. (2R)-3-Sulfolactate + NAD+ <=> 3-Sulfopyruvate + NADH + H+ (R07136, EC 1.1.1.37). Catalysed by malate dehydrogenase: Strvi_8642.
  D-Cysteate + H2O <=> Pyruvate + HSO3- + Ammonia (R13759). Catalysed by L-cysteate sulfo-lyase: Strvi_4207.

Modules complete in this genome
  Methionine degradation (M00035)
  Cysteine biosynthesis, homocysteine + serine => cysteine (M00338)
